Nucleotide salvage pathway in Streptococcus oralis subsp tigurinus 1366
Subsystem of AGORA2 Streptococcus oralis subsp tigurinus 1366, a genome-scale metabolic model of Streptococcus oralis subsp tigurinus 1366, version 2.01. It holds 4 reactions and 4 genes.

1. Adenine Phosphoribosyltransferase, EC 2.4.2.7, 2.4.2.8
   Adenine + 5-Phospho-alpha-D-ribose 1-diphosphate => AMP + Diphosphate  (cytosol)
   Genes: H353_RS10950
   Rhea 16612; KEGG R00190; MetaNetX MNXR95482

2. Guanine Phosphoribosyltransferase, EC 2.4.2.22, 2.4.2.7, 2.4.2.8
   Guanine + 5-Phospho-alpha-D-ribose 1-diphosphate => GMP + Diphosphate  (cytosol)
   Genes: H353_RS13460
   Rhea 25427; KEGG R01229; MetaNetX MNXR100409

3. Hypoxanthine Phosphoribosyltransferase (Hypoxanthine), EC 2.4.2.8
   Hypoxanthine + 5-Phospho-alpha-D-ribose 1-diphosphate => IMP + Diphosphate  (cytosol)
   Genes: H353_RS13460
   Rhea 17976; KEGG R01132; MetaNetX MNXR100752

4. uracil phosphoribosyltransferase, EC 2.4.2.9
   5-Phospho-alpha-D-ribose 1-diphosphate + uracil => Diphosphate + UMP  (cytosol)
   Genes: (H353_RS15030 or H353_RS10615) and H353_RS15030
   KEGG R00966; MetaNetX MNXR105142